Organism: Xylanimonas allomyrinae. Proteins placed by automatic annotation (unreviewed entries).

Sub-pathway: CoA from (R)-pantothenate
Step 1 of 5: pantothenate kinase (EC 2.7.1.33). Genes: coaA (ET495_15995, A0A4P6EWJ5)
  (R)-pantothenate + ATP = (R)-4'-phosphopantothenate + ADP + H(+) [RHEA:16373]
Step 3 of 5: phosphopantothenoylcysteine decarboxylase (EC 4.1.1.36); phosphopantothenate--cysteine ligase (CTP) (EC 6.3.2.5). Genes: coaBC (ET495_04865, A0A4P6EJB4)
  N-[(R)-4-phosphopantothenoyl]-L-cysteine + H(+) = (R)-4'-phosphopantetheine + CO2 [RHEA:16793]
  (R)-4'-phosphopantothenate + L-cysteine + CTP = N-[(R)-4-phosphopantothenoyl]-L-cysteine + CMP + diphosphate + H(+) [RHEA:19397]
Step 4 of 5: pantetheine-phosphate adenylyltransferase (EC 2.7.7.3). Genes: coaD (ET495_01095, A0A4P6EVP5)
  (R)-4'-phosphopantetheine + ATP + H(+) = 3'-dephospho-CoA + diphosphate [RHEA:19801]
Step 5 of 5: dephospho-CoA kinase (EC 2.7.1.24). Genes: coaE (ET495_03780, A0A4P6EQF6)
  3'-dephospho-CoA + ATP = ADP + CoA + H(+) [RHEA:18245]

Pathway: coenzyme A biosynthesis (cofactor biosynthesis) in Xylanimonas allomyrinae.
